Carbohydrate-active enzymes of one genome, by CAZy family (locus or protein name [GenBank protein]).
Glycoside Hydrolases (GH) in 62 proteins; GlycosylTransferases (GT) in 48 proteins; Polysaccharide Lyases (PL) in 1 proteins; Carbohydrate Esterases (CE) in 5 proteins; Carbohydrate-Binding Modules (CBM) in 13 proteins

GH1 (8): LGM30_04055 (BglA) [UDC39901.1]; LGM30_17700 [UDC37574.1]; LGM30_08170 (AscB) [UDC40645.1]; LGM30_04500 [UDC39978.1]; LGM30_05635 [UDC40193.1]; LGM30_06760 [UDC40387.1]; LGM30_05550 [UDC40177.1]; LGM30_15055 [UDC37091.1]
GH2 (2): LGM30_13265 [UDC36773.1]; LGM30_27070 (LacZ) [UDC42069.1]
GH3 (2): LGM30_16425 (NagZ) [UDC37339.1]; LGM30_08210 (BglX) [UDC40653.1]
GH4 (6): LGM30_12030 [UDC41322.1]; LGM30_00460 [UDC39234.1]; LGM30_11310 [UDC41190.1]; LGM30_00080 [UDC39171.1]; LGM30_24425 [UDC38796.1]; LGM30_13680 [UDC36850.1]
GH5+CBM35 (1): LGM30_05545 [UDC40176.1]
GH8 (2): LGM30_01210 (BcsZ) [UDC39369.1]; LGM30_01170 [UDC39361.1]
GH13 (3): LGM30_00935 [UDC39320.1]; LGM30_23655 (TreC) [UDC38654.1]; LGM30_09195 (AmyA) [UDC40826.1]
GH18 (1): LGM30_11140 [UDC41156.1]
GH23 (5): LGM30_09810 (EmtA) [UDC40932.1]; LGM30_03790 (MltC) [UDC41567.1]; LGM30_06450 (MltF) [UDC40330.1]; LGM30_22475 (SltY) [UDC38440.1]; LGM30_24725 [UDC38851.1]
GH23+CBM50+CBM50 (1): LGM30_21220 (MltD) [UDC38209.1]
GH31 (1): LGM30_00450 (YicI) [UDC39232.1]
GH32 (2): LGM30_04440 [UDC41576.1]; LGM30_19400 [UDC37875.1]
GH36 (1): LGM30_25975 [UDC39069.1]
GH37 (2): LGM30_09830 [UDC40936.1]; LGM30_01270 [UDC39381.1]
GH42 (2): LGM30_23865 [UDC38696.1]; LGM30_20075 [UDC37997.1]
GH43 (1): LGM30_21810 [UDC38311.1]
GH43+CBM91 (1): LGM30_23175 [UDC38566.1]
GH53 (1): LGM30_20080 [UDC37998.1]
GH77 (1): LGM30_01705 (MalQ) [UDC39463.1]
GH78 (1): LGM30_14665 [UDC37021.1]
GH102 (1): LGM30_04955 (MltA) [UDC40063.1]
GH103 (1): LGM30_05720 (MltB) [UDC40209.1]
GH105 (1): LGM30_09355 [UDC40847.1]
GH108 (2): LGM30_16070 [UDC37271.1]; LGM30_11765 [UDC41274.1]
GH186 (2): LGM30_16630 (MdoG) [UDC37375.1]; LGM30_14975 [UDC37076.1]
GHnc (5): LGM30_00940 [UDC39321.1]; LGM30_26700 [UDC42147.1]; LGM30_28165 [UDC41918.1]; LGM30_23320 [UDC38593.1]; LGM30_16470 (YceG) [UDC37347.1]
GT2 (12): LGM30_08570 [UDC40721.1]; LGM30_16625 (MdoH) [UDC37374.1]; LGM30_01200 (BcsA) [UDC39367.1]; LGM30_00765 [UDC39288.1]; LGM30_08580 [UDC40723.1]; LGM30_00700 [UDC39275.1]; LGM30_09530 [UDC40881.1]; LGM30_00690 [UDC39273.1]; LGM30_01395 (ArnC) [UDC39406.1]; LGM30_08560 [UDC40719.1]; LGM30_01150 (BcsA) [UDC39357.1]; LGM30_24375 (PgaC) [UDC38787.1]
GT4 (6): LGM30_08500 [UDC40707.1]; LGM30_08565 [UDC40720.1]; LGM30_00710 [UDC39277.1]; LGM30_08485 [UDC40704.1]; LGM30_00705 [UDC39276.1]; LGM30_08495 [UDC40706.1]
GT4+GT2 (1): LGM30_26955 [UDC42054.1]
GT5 (2): LGM30_27690 (GlgA) [UDC41840.1]; LGM30_01655 (GlgA) [UDC39453.1]
GT9 (5): LGM30_15735 [UDC41692.1]; LGM30_00715 (RfaQ) [UDC39278.1]; LGM30_00740 (RfaC) [UDC39283.1]; LGM30_00745 (RfaF) [UDC39284.1]; LGM30_00725 [UDC39280.1]
GT19 (1): LGM30_21375 (LpxB) [UDC38232.1]
GT20 (1): LGM30_09340 (OtsA) [UDC40845.1]
GT26 (1): LGM30_25475 (RffM) [UDC38979.1]
GT28 (1): LGM30_21910 (MurG) [UDC38331.1]
GT30 (1): LGM30_00695 (WaaA) [UDC39274.1]
GT35 (3): LGM30_01700 (MalP) [UDC39462.1]; LGM30_01660 (GlgP) [UDC39454.1]; LGM30_27685 (GlgP) [UDC41839.1]
GT51 (4): LGM30_02585 (MtgA) [UDC39630.1]; LGM30_21535 (MrcB) [UDC38263.1]; LGM30_06615 (PbpC) [UDC40362.1]; LGM30_01800 (MrcA) [UDC39482.1]
GT56 (1): LGM30_25485 [UDC38981.1]
GT73 (1): LGM30_00735 [UDC39282.1]
GT83 (1): LGM30_01410 (ArnT) [UDC39409.1]
GT111+GT8 (1): LGM30_08550 [UDC40717.1]
GT119 (2): LGM30_21915 (FtsW) [UDC38332.1]; LGM30_18640 (MrdB) [UDC37732.1]
GT120 (1): LGM30_25480 (WzyE) [UDC38980.1]
GT121 (1): LGM30_00730 [UDC39281.1]
PL22 (1): LGM30_04410 [UDC39962.1]
CE4 (1): LGM30_14145 (PuuE) [UDC36930.1]
CE4+GH153 (1): LGM30_24370 (PgaB) [UDC38786.1]
CE8 (1): LGM30_18015 [UDC37635.1]
CE9 (1): LGM30_18480 (NagA) [UDC37710.1]
CE11 (1): LGM30_21880 (LpxC) [UDC38325.1]
CBM34+GH13 (1): LGM30_20525 (MalZ) [UDC38083.1]
CBM41+CBM48+GH13 (1): LGM30_21555 (PulA) [UDC38266.1]
CBM48+GH13 (3): LGM30_27700 (GlgB) [UDC41842.1]; LGM30_01640 (GlgB) [UDC39450.1]; LGM30_01645 (GlgX) [UDC39451.1]
CBM50 (3): LGM30_05370 (NlpD) [UDC40143.1]; LGM30_09445 (MepM) [UDC40864.1]; LGM30_04150 [UDC39919.1]
CBM50+CBM50 (1): LGM30_07285 [UDC40477.1]

This is Klebsiella quasivariicola 08A119.